Target: Igip
Organism: Mus musculus (translated from human by orthology)
Identifier: A0A1B0GR74

Regulation collected from pathway and interaction resources:
- E2f4 (Transcription factor E2F4) regulates transcription of Igip [HTRIdb; PMID 17531812]